Organism: Szabonella alba. Proteins placed by automatic annotation (unreviewed entries).

Other members. Genes: efp (JL811_01225, A0A8K0XZI4)

Pathway: polypeptide chain elongation (protein biosynthesis) in Szabonella alba.
